Organism: Citrus clementina
Source: MapMan bin assignment (PLAZA 5.0)

Genes assigned to this bin (1):
- LOC18044337 (cytochrome P450 86B1)

MapMan bin: Cell wall organisation > cutin and suberin > cuticular lipid formation > very-long-chain fatty acyl omega-hydroxylase (CYP86B)
Identifier: 21.9.1.3
Parent bin: Cell wall organisation > cutin and suberin > cuticular lipid formation
